Amino acid metabolism > biosynthesis > pyruvate family > pyruvate-derived amino acids > acetolactate synthase complex > catalytic subunit
Coffea canephora, MapMan bin assignment (PLAZA 5.0)

Identifier: 4.1.3.2.1.1
Parent bin: Amino acid metabolism > biosynthesis > pyruvate family > pyruvate-derived amino acids > acetolactate synthase complex

Genes assigned to this bin (1):
- Cc10_g00510
